Glycerolipid metabolism in unclassified Lachnospiraceae (metagenomic species pangenome msp_1077)
Subsystem of Gut microbiome atlas model msp_1077, a genome-scale metabolic model of unclassified Lachnospiraceae (metagenomic species pangenome msp_1077). It holds 9 reactions.
The model file names no subsystems; reactions are grouped by the subsystem or pathway that their identifiers have in BiGG, VMH, KEGG or MetaCyc, so a group may be only a fragment of its pathway.

- H2O + NAD + D-Glyceraldehyde => NADH + 2 H+ + Glycerate in the cytosol. D-Glyceraldehyde:NAD+ oxidoreductase (EC 1.2.1.3), no gene assigned.
- Glycerol-3-phosphate + Acyl-CoA => CoA + 1-Acyl-sn-glycerol 3-phosphate in the cytosol. acyl-CoA:sn-glycerol-3-phosphate 1-O-acyltransferase (EC 2.3.1.15), no gene assigned.
- 1-Acyl-sn-glycerol 3-phosphate + Acyl-CoA => CoA + 1,2-diacyl-sn-glycerol 3-phosphate in the cytosol. 1-acylglycerol-3-phosphate O-acyltransferase (EC 2.3.1.51), no gene assigned.
- H2O + DGDG => Galactose + MGDG in the cytosol. Digalactosyl-diacylglycerol galactohydrolase (EC 3.2.1.22), no gene assigned.
- ATP + 1,2-Diacyl-sn-glycerol => ADP + 1,2-diacyl-sn-glycerol 3-phosphate in the cytosol. ATP:1,2-diacylglycerol 3-phosphotransferase (EC 2.7.1.107), no gene assigned.
- H2O + 1,2-Diacyl-sn-glycerol => Carboxylic acid + H+ + Glyceride in the cytosol. 1,2-Diacyl-sn-glycerol acylhydrolase (EC 3.1.1.3, 3.1.1.79), no gene assigned.
- UDP-glucose + 1,2-Diacyl-sn-glycerol <=> UDP + Glcbeta1->3acyl2Gro in the cytosol. UDPglucose:1,2-diacylglycerol 3-D-glucosyltransferase (EC 2.4.1.157), no gene assigned.
- UDP-glucose + Glcbeta1->3acyl2Gro <=> UDP + Diglucosyl-diacylglycerol in the cytosol. Diglucosyl diacylglycerol synthase (EC 2.4.1.-), no gene assigned.
- Phosphatidylglycerol + Diglucosyl-diacylglycerol <=> 1,2-Diacyl-sn-glycerol + Glycerophosphoglycoglycerolipid in the cytosol. Phosphatidylglycerol:membrane-derived-oligosaccharide-D-glucose (EC 2.7.8.20), no gene assigned.